Pathway: Fanconi anemia pathway - Temnothorax nylanderi
KEGG pathway tny03460
Organism: Temnothorax nylanderi (Eukaryotes > Animals > Insects > Hymenoptera)
Genes are placed on KEGG's reference pathway by orthology. The organism may not use every step.
Only part of this genome's gene assignments is listed here.
Class: Genetic Information Processing > Replication and repair

[Interactions and regulation (reference wiring, genes placed by orthology)]
- 139768519 [WDR48] inhibits Fancl.
- 139774951 [BRCA2] activates 139769341 [RAD51].

[Genes]
- Dnapol-zeta (139775734): DNA polymerase zeta [K02350; EC 2.7.7.7]
- Top3beta (139775216): DNA topoisomerase III [K03165; EC 5.6.2.1]
- Top3alpha (139777043): DNA topoisomerase III [K03165; EC 5.6.2.1]
- 139769341: DNA repair protein RAD51 [K04482]
- 139772521: serine/threonine-protein kinase ATR [K06640; EC 2.7.11.1]
- 139774951: breast cancer 2 susceptibility protein [K08775]
- Mus81 (139781068): crossover junction endonuclease MUS81 [K08991; EC 3.1.22.-]
- Fancl (139773397): E3 ubiquitin-protein ligase FANCL [K10606; EC 2.3.2.27]
- 139768519: WD repeat-containing protein 48 [K15361]
